Organism: Lachnellula hyalina. Proteins placed by automatic annotation (unreviewed entries).

Sub-pathway: 5-amino-1-(5-phospho-D-ribosyl)imidazole from N(2)-formyl-N(1)-(5-phospho-D-ribosyl)glycinamide
Step 1 of 2: phosphoribosylformylglycinamidine synthase (EC 6.3.5.3). Genes: ADE6 (LHYA1_G007402, A0A8H8TX41)
  N(2)-formyl-N(1)-(5-phospho-beta-D-ribosyl)glycinamide + L-glutamine + ATP + H2O = 2-formamido-N(1)-(5-O-phospho-beta-D-ribosyl)acetamidine + L-glutamate + ADP + phosphate + H(+) [RHEA:17129]
Step 2 of 2: phosphoribosylformylglycinamidine cyclo-ligase (EC 6.3.3.1); phosphoribosylamine--glycine ligase (EC 6.3.4.13). Genes: ade1 (LHYA1_G007130, A0A8H8QUI2)
  2-formamido-N(1)-(5-O-phospho-beta-D-ribosyl)acetamidine + ATP = 5-amino-1-(5-phospho-beta-D-ribosyl)imidazole + ADP + phosphate + H(+) [RHEA:23032]
  5-phospho-beta-D-ribosylamine + glycine + ATP = N(1)-(5-phospho-beta-D-ribosyl)glycinamide + ADP + phosphate + H(+) [RHEA:17453]

Sub-pathway: 5-amino-1-(5-phospho-D-ribosyl)imidazole-4-carboxylate from 5-amino-1-(5-phospho-D-ribosyl)imidazole (carboxylase route)
Step 1 of 1: phosphoribosylaminoimidazole carboxylase (EC 4.1.1.21). Genes: ADE2 (LHYA1_G006764, A0A8H8TYY9)
  5-amino-1-(5-phospho-D-ribosyl)imidazole-4-carboxylate + H(+) = 5-amino-1-(5-phospho-beta-D-ribosyl)imidazole + CO2 [RHEA:10792]

Sub-pathway: IMP from 5-formamido-1-(5-phospho-D-ribosyl)imidazole-4-carboxamide
Step 1 of 1: IMP cyclohydrolase (EC 3.5.4.10); phosphoribosylaminoimidazolecarboxamide formyltransferase (EC 2.1.2.3). Genes: ADE17 (LHYA1_G005151, A0A8H8R154)
  IMP + H2O = 5-formamido-1-(5-phospho-D-ribosyl)imidazole-4-carboxamide [RHEA:18445]
  (6R)-10-formyltetrahydrofolate + 5-amino-1-(5-phospho-beta-D-ribosyl)imidazole-4-carboxamide = 5-formamido-1-(5-phospho-D-ribosyl)imidazole-4-carboxamide + (6S)-5,6,7,8-tetrahydrofolate [RHEA:22192]

Not placed at a step:
Other members. Genes: ADE1 (LHYA1_G006789, A0A8H8QYR9), ADE4 (LHYA1_G008472, A0A8H8TV48)

Pathway: IMP biosynthesis via de novo pathway (purine metabolism) in Lachnellula hyalina.
